Biotin metabolism in unclassified Ruminococcaceae (metagenomic species pangenome msp_1422)
Subsystem of Gut microbiome atlas model msp_1422, a genome-scale metabolic model of unclassified Ruminococcaceae (metagenomic species pangenome msp_1422). It holds 3 reactions.
The model file names no subsystems; reactions are grouped by the subsystem or pathway that their identifiers have in BiGG, VMH, KEGG or MetaCyc, so a group may be only a fragment of its pathway.

reaction | equation | compartment | EC | gene rule | PMID
Biotin:CoA ligase (AMP-forming) | PPi + Biotinyl-5-AMP -> ATP + H+ + BIOT | cytosol | 6.2.1.11, 6.3.4.9, 6.3.4.10, 6.3.4.11, 6.3.4.15 | - | -
6-Carboxyhexanoyl-CoA:L-alanine C-carboxyhexanoyltransferase | L-Alanine + H+ + Pimeloyl-CoA -> CoA + CO2 + 8-Amino-7-oxononanoate | cytosol | 2.3.1.47 | - | -
Biotinyl-5'-AMP:apo-[carboxylase] ligase (AMP-forming) | Biotinyl-5-AMP + Apo-[carboxylase] -> AMP + Holo-[carboxylase] | cytosol | 6.3.4.9, 6.3.4.10, 6.3.4.11, 6.3.4.15 | - | -